# Nitrotoluene degradation - Paenibacillus baekrokdamisoli
KEGG pathway pbk00633
Organism: Paenibacillus baekrokdamisoli (Prokaryotes > Bacteria > Bacilli > Paenibacillus)
Projected from a reference pathway through KEGG orthologs, so not all of it need apply to this organism.
Class: Metabolism > Xenobiotics biodegradation and metabolism

Reactions
* 2,4-Diamino-6-nitrotoluene <=> 2,4-Diamino-6-hydroxylaminotoluene (R08034, EC 1.2.7.1). Catalysed by pyruvate ferredoxin oxidoreductase alpha subunit: Back11_12830; pyruvate ferredoxin oxidoreductase gamma subunit: Back11_12820; anaerobic carbon-monoxide dehydrogenase iron sulfur subunit: Back11_41070.
